MapMan bin: Protein biosynthesis > translation elongation > eEF5 poly-P/G elongation factor activity > regulatory eEF5 hypusination
Species: Glycine max
Database: MapMan bin assignment (MapMan store resource 533)
Identifier: 17.4.3.2
Parent bin: Protein biosynthesis > translation elongation > eEF5 poly-P/G elongation factor activity
Child terms with annotated genes: Protein biosynthesis > translation elongation > eEF5 poly-P/G elongation factor activity > regulatory eEF5 hypusination > deoxyhypusine synthase (1); Protein biosynthesis > translation elongation > eEF5 poly-P/G elongation factor activity > regulatory eEF5 hypusination > deoxyhypusine hydroxylase (2)

Protein biosynthesis > translation elongation > eEF5 poly-P/G elongation factor activity > regulatory eEF5 hypusination > deoxyhypusine synthase (1):
- LOC100305453 (deoxyhypusine synthase)

Protein biosynthesis > translation elongation > eEF5 poly-P/G elongation factor activity > regulatory eEF5 hypusination > deoxyhypusine hydroxylase (2):
LOC100800968, LOC100815364
